L-arginine degradation via AST pathway in Vreelandella sedimenti

Class: Amino-acid degradation. Proteins placed by automatic annotation (unreviewed entries).

Sub-pathway: L-glutamate and succinate from L-arginine
Step 2 of 5: N-succinylarginine dihydrolase (EC 3.5.3.23). Genes: astB (HZU72_06505, A0A7Z0SL53)
  N(2)-succinyl-L-arginine + 2 H2O + 2 H(+) = N(2)-succinyl-L-ornithine + 2 NH4(+) + CO2 [RHEA:19533]
Step 4 of 5: succinylglutamate-semialdehyde dehydrogenase (EC 1.2.1.71). Genes: astD (HZU72_06500, A0A7Z0SMK5)
  N-succinyl-L-glutamate 5-semialdehyde + NAD(+) + H2O = N-succinyl-L-glutamate + NADH + 2 H(+) [RHEA:10812]
Step 5 of 5: succinylglutamate desuccinylase (EC 3.5.1.96). Genes: astE (HZU72_07370, A0A7Z0SMR8)
  N-succinyl-L-glutamate + H2O = L-glutamate + succinate [RHEA:15169]
